# Limonene and pinene degradation - Actinoplanes ianthinogenes
KEGG pathway aih00903
Organism: Actinoplanes ianthinogenes (Prokaryotes > Bacteria > Actinomycetota > Actinoplanes)
The steps and any description are KEGG's general ones. This genome's genes are matched to them by orthology.
Class: Metabolism > Metabolism of terpenoids and polyketides

Reactions
  (3S,6R)-6-Isopropenyl-3-methyl-2-oxo-oxepanone => (5R)-6-Hydroxy-5-isopropenyl-2-methylhexanoate. (3S,6R)-6-Isopropenyl-3-methyl-2-oxo-oxepanone + H2O <=> (5R)-6-Hydroxy-5-isopropenyl-2-methylhexanoate (R06391, EC 3.1.1.83). Catalysed by epsilon-lactone hydrolase: Aiant_00540.
  (4R,7R)-4-Isopropenyl-7-methyl-2-oxo-oxepanone => (3R)-6-Hydroxy-3-isopropenyl-heptanoate. (4R,7R)-4-Isopropenyl-7-methyl-2-oxo-oxepanone + H2O <=> (3R)-6-Hydroxy-3-isopropenyl-heptanoate (R06390, EC 3.1.1.83). Catalysed by epsilon-lactone hydrolase: Aiant_00540.
  Perillyl aldehyde => Perillic acid. Perillyl aldehyde + H2O + NAD+ <=> Perillic acid + NADH + H+ (R06366, EC 1.2.1.3). Catalysed by aldehyde dehydrogenase (NAD+): dhaS (Aiant_18370), Aiant_35190, Aiant_36110.
  (3S,6S)-6-Isopropenyl-3-methyl-2-oxo-oxepanone => (5S)-6-Hydroxy-5-isopropenyl-2-methylhexanoate. (3S,6S)-6-Isopropenyl-3-methyl-2-oxo-oxepanone + H2O <=> (5S)-6-Hydroxy-5-isopropenyl-2-methylhexanoate (R06393, EC 3.1.1.83). Catalysed by epsilon-lactone hydrolase: Aiant_00540.
  (4S,7R)-4-Isopropenyl-7-methyl-2-oxo-oxepanone => (3S)-6-Hydroxy-3-isopropenyl-heptanoate. (4S,7R)-4-Isopropenyl-7-methyl-2-oxo-oxepanone + H2O <=> (3S)-6-Hydroxy-3-isopropenyl-heptanoate (R06392, EC 3.1.1.83). Catalysed by epsilon-lactone hydrolase: Aiant_00540.
  (R)-Limonene => Limonene-1,2-epoxide. (R)-Limonene + NADH + Oxygen + H+ <=> Limonene-1,2-epoxide + NAD+ + H2O (R06398, EC 1.14.13.107). Catalysed by limonene 1,2-monooxygenase: Aiant_03690.
  (S)-Limonene => (4S)-Limonene-1,2-epoxide. (S)-Limonene + NADH + H+ + Oxygen <=> (4S)-Limonene-1,2-epoxide + NAD+ + H2O (R09385, EC 1.14.13.107). Catalysed by limonene 1,2-monooxygenase: Aiant_03690.
  (S)-Limonene => (4S)-Limonene-1,2-epoxide. (S)-Limonene + NADPH + Oxygen + H+ <=> (4S)-Limonene-1,2-epoxide + NADP+ + H2O (R09389, EC 1.14.13.107). Catalysed by limonene 1,2-monooxygenase: Aiant_03690.
  (R)-Limonene => Limonene-1,2-epoxide. (R)-Limonene + NADPH + Oxygen + H+ <=> Limonene-1,2-epoxide + NADP+ + H2O (R09393, EC 1.14.13.107). Catalysed by limonene 1,2-monooxygenase: Aiant_03690.
